Glycerophospholipid metabolism - Lelliottia jeotgali
KEGG pathway lef00564
Organism: Lelliottia jeotgali (Prokaryotes > Bacteria > Enterobacteria > Lelliottia)
The steps and any description are KEGG's general ones. This genome's genes are matched to them by orthology.
Class: Metabolism > Lipid metabolism

Reactions
sn-Glycerol 3-phosphate <=> Glycerone phosphate. sn-Glycerol 3-phosphate + NAD+ <=> Glycerone phosphate + NADH + H+ (R00842, EC 1.1.1.94). Catalysed by glycerol-3-phosphate dehydrogenase (NAD(P)+): LJPFL01_0120.
sn-Glycerol 3-phosphate <=> Glycerone phosphate. sn-Glycerol 3-phosphate + NADP+ <=> Glycerone phosphate + NADPH + H+ (R00844, EC 1.1.1.94). Catalysed by glycerol-3-phosphate dehydrogenase (NAD(P)+): LJPFL01_0120.
sn-Glycerol 3-phosphate <=> Glycerone phosphate. sn-Glycerol 3-phosphate + FAD <=> Glycerone phosphate + FADH2 (R00848, EC 1.1.5.3). Catalysed by glycerol-3-phosphate dehydrogenase: LJPFL01_3940.

Other genes on the map
LJPFL01_2876: Anaerobic glycerol-3-phosphate dehydrogenase subunit
LJPFL01_2877: Anaerobic glycerol-3-phosphate dehydrogenase subunit
LJPFL01_2878: Anaerobic glycerol-3-phosphate dehydrogenase subunit

Modules complete in this genome
Phosphatidylethanolamine (PE) biosynthesis, PA => PS => PE (M00093)
